Organism: Vagococcus fessus. Proteins placed by automatic annotation (unreviewed entries).

Sub-pathway: FAD from FMN
Step 1 of 1: FAD synthase (EC 2.7.7.2); riboflavin kinase (EC 2.7.1.26). Genes: CBF31_03685 (A0A430AD25)
  FMN + ATP + H(+) = FAD + diphosphate [RHEA:17237]
  riboflavin + ATP = FMN + ADP + H(+) [RHEA:14357]

Pathway: FAD biosynthesis (cofactor biosynthesis) in Vagococcus fessus.
